Exchange and demand reactions in Treponema brennaborense DSM 12168
Subsystem of EMBL GEMs Treponema brennaborense DSM 12168, a genome-scale metabolic model of Treponema brennaborense DSM 12168. It holds 163 reactions.

Boundary reactions, extracellular space, both ways: (S)-Propane-1,2-diol; D-Glucose; H2O; Meso-2,6-Diaminoheptanedioate; H+; L-Leucine; 4-Aminobenzoate; L-Alanine; Chloride; Dextrin; L Arabinitol; 4-Aminobutanoate; Acetaldehyde; N-Acetyl-D-galactosamine 1-phosphate; N-Acetyl-D-glucosamine 1-phosphate; Acetate; Choline; Phosphate; Riboflavin; Adenosine; Ammonium; Adenine; L-Malate; L-Cysteine; D-Alanine; L-Glutamine; L-Threonine; L-Arginine; AMP; Cys-Gly; Maltose; Maltotriose; Starch n=1200 repeat units (300 repeat units amylose, 900 repeat units amylopectin, corresponds to potatoe starch); Amylose (n=300 repeat units, alpha-1,4-glc); N-Acetyl-D-glucosamine(anhydrous)N-Acetylmuramic acid; D Arabinose; Fe3+; L-Lysine; Ornithine; L-Phenylalanine; Potassium; L-Proline; Cellobiose; Methanol; Alpha Methyl D glucoside; Beta Methylglucoside; Butyrate (n-C4:0); Benzoate; Calcium; Catechol; Choline sulfate; Citrate; Magnesium; Mn2+; Co2+; Zinc; Succinate; Formate; CMP; CO2; Coenzyme A; Cu2+; O2; L-Glutamate; Deoxyinosine; DAMP; Decanoate (n-C10:0); DCMP; Deoxycytidine; DGMP; DIMP; Deoxyribose; DTMP; DUMP; Deoxyuridine; D-Galacturonate; Ethanol; H2; Fe2+; Enterochelin; Fe-enterobactin; D-Fructose; L-Fucose; Glycerophosphoglycerol; D-Galactose; Galactomannan(n=4 repeat units mannose, alpha-1,4 man); Galactomannan (n=600 repeat units mannose, alpha-1,4 man); Galactomannan(n=6 repeat units mannose, alpha-1,4 man); Galactitol; D-Gluconate; D Gluconate; D-Glucuronate 1-phosphate; D-Glucuronate; Beta-1,3/1,4-glucan (Barley, n=6, Glc beta1->3,4 Glc); Beta-1,3/1,4-glucan (Barley, n=4, Glc beta1->3,4 Glc); Glycolate; Glycogen (n=1500 repeat units) (glc alpha 1,4/6 glc); Glycerol; GMP; Guanosine; Guanine; Hydrogen sulfide; L-Histidine; 4-Hydroxyphenylacetate; Hypoxanthine; Taurine; Indole 3 acetaldehyde; L-Idonate; L-Isoleucine; Lactose; L-Lactate; Laminaribiose; D-Mannose; Mannotetraose; Two linked disacharide pentapeptide murein units (uncrosslinked, middle of chain); Two disacharide linked murein units, pentapeptide crosslinked tetrapeptide (A2pm->D-ala) (middle of chain); Three disacharide linked murein units (pentapeptide crosslinked tetrapeptide (A2pm->D-ala) tetrapeptide corsslinked tetrapeptide (A2pm->D-ala)) (middle of chain); Two disacharide linked murein units, tetrapeptide corsslinked tetrapeptide (A2pm->D-ala) (middle of chain); Three disacharide linked murein units (tetrapeptide crosslinked tetrapeptide (A2pm->D-ala) & tetrapeptide corsslinked tetrapeptide (A2pm->D-ala)) (middle of chain); Two linked disacharide pentapeptide and tetrapeptide murein units (uncrosslinked, middle of chain); Two linked disacharide tetrapeptide murein units (uncrosslinked, middle of chain); Two linked disacharide tetrapeptide and tripeptide murein units (uncrosslinked, middle of chain); Two linked disacharide pentapeptide and tripeptide murein units (uncrosslinked, middle of chain); Melibiose; L-Methionine; Undecaprenyl diphosphate; NMN; Nitrite; Nitrate; Uridine; Undecaprenyl diphosphate galactose-rhamnose-mannose-abequose-acetyl; Octanoate (n-C8:0); Phenylacetic acid; Propionate (n-C3:0); Putrescine; Pullulan (n=1200 repeat units, alpha-1,4 and alph-1,6 bounds); Pyruvate; UDPglucose; Sulfate; Urate; L-Valine; Spermidine; UDPgalactose; Urea; D-Ribose; Sulfur; Sucrose; Toluene; UDP-N-acetyl-D-glucosamine; Undecaprenyl phosphate.
Boundary reactions, extracellular space, both ways: UDP-N-acetyl-D-galactosamine; UDP-D-glucuronate; Uracil; Xanthosine 5'-phosphate; Xanthosine; Xylotriose; D-Xylose; Xylobiose.
Boundary reactions, cytosol, leaves the system: 4-Hydroxy-benzyl alcohol; 5'-deoxyribose; Aminoacetaldehyde; 4-hydroxy-5-methyl-3(2H)-furanone; Lipoate (protein bound).